# Lipid metabolism > lipid A biosynthesis > UDP-N-acetylglucosamine O-acyltransferase (LpxA)

Organism: Solanum tuberosum
Source: MapMan bin assignment (PLAZA 5.0)

Genes assigned to this bin (1):
- LOC102586838 (probable acyl-[acyl-carrier-protein]--UDP-N-acetylglucosamine O-acyltransferase, mitochondrial)

Identifier: 5.6.1
Parent bin: Lipid metabolism > lipid A biosynthesis
